# Cell wall organisation > hemicellulose > xyloglucan > biosynthesis > 1,4-beta-glucan synthase (CSLC)

Organism: Cucumis sativus
Source: MapMan bin assignment (MapMan store resource 536)

Genes assigned to this bin (5):
csav3_2g025880, csav3_3g047200, csav3_4g035320, csav3_5g037390, csav3_7g026550

Identifier: 21.2.1.1.1
Parent bin: Cell wall organisation > hemicellulose > xyloglucan > biosynthesis
